Pathway: Lysine biosynthesis - Colwellia sp. PAMC 21821
KEGG pathway colw00300
Organism: Colwellia sp. PAMC 21821 (Prokaryotes > Bacteria > other Gammaproteobacteria > Colwellia)
Genes are placed on KEGG's reference pathway by orthology. The organism may not use every step.
Class: Metabolism > Amino acid metabolism

Lysine biosynthesis, succinyl-DAP pathway, aspartate => lysine (module M00016, complete in this genome)
Step 1: L-Aspartate => 4-Phospho-L-aspartate. ATP + L-Aspartate <=> ADP + 4-Phospho-L-aspartate (R00480, EC 2.7.2.4). Catalysed by aspartate kinase: A3Q33_18925; bifunctional aspartokinase / homoserine dehydrogenase 1: thrA (A3Q33_11820); bifunctional aspartokinase / homoserine dehydrogenase 2: A3Q33_10015.
Step 2: 4-Phospho-L-aspartate => L-Aspartate 4-semialdehyde. L-Aspartate 4-semialdehyde + Orthophosphate + NADP+ <=> 4-Phospho-L-aspartate + NADPH + H+ (R02291, EC 1.2.1.11). Catalysed by aspartate-semialdehyde dehydrogenase: A3Q33_13050.
Step 3: L-Aspartate 4-semialdehyde => (2S,4S)-4-Hydroxy-2,3,4,5-tetrahydrodipicolinate. L-Aspartate 4-semialdehyde + Pyruvate <=> (2S,4S)-4-Hydroxy-2,3,4,5-tetrahydrodipicolinate + H2O (R10147, EC 4.3.3.7). Catalysed by 4-hydroxy-tetrahydrodipicolinate synthase: A3Q33_02330.
Step 4: (2S,4S)-4-Hydroxy-2,3,4,5-tetrahydrodipicolinate => 2,3,4,5-Tetrahydrodipicolinate. 2,3,4,5-Tetrahydrodipicolinate + NAD+ + H2O <=> (2S,4S)-4-Hydroxy-2,3,4,5-tetrahydrodipicolinate + NADH + H+ (R04198, EC 1.17.1.8). Catalysed by 4-hydroxy-tetrahydrodipicolinate reductase: A3Q33_00635. Alternatively: 2,3,4,5-Tetrahydrodipicolinate + NADP+ + H2O <=> (2S,4S)-4-Hydroxy-2,3,4,5-tetrahydrodipicolinate + NADPH + H+ (R04199, EC 1.17.1.8). Catalysed by 4-hydroxy-tetrahydrodipicolinate reductase: A3Q33_00635.
Step 5: 2,3,4,5-Tetrahydrodipicolinate => N-Succinyl-2-L-amino-6-oxoheptanedioate. Succinyl-CoA + 2,3,4,5-Tetrahydrodipicolinate + H2O <=> CoA + N-Succinyl-2-L-amino-6-oxoheptanedioate (R04365, EC 2.3.1.117). Catalysed by 2,3,4,5-tetrahydropyridine-2,6-dicarboxylate N-succinyltransferase: A3Q33_06540, dapD (A3Q33_16055).
Step 6: N-Succinyl-2-L-amino-6-oxoheptanedioate <=> N-Succinyl-LL-2,6-diaminoheptanedioate. N-Succinyl-LL-2,6-diaminoheptanedioate + 2-Oxoglutarate <=> N-Succinyl-2-L-amino-6-oxoheptanedioate + L-Glutamate (R04475, EC 2.6.1.17). Catalysed by acetylornithine/N-succinyldiaminopimelate aminotransferase: A3Q33_06960.
Step 7: N-Succinyl-LL-2,6-diaminoheptanedioate => LL-2,6-Diaminoheptanedioate. N-Succinyl-LL-2,6-diaminoheptanedioate + H2O <=> Succinate + LL-2,6-Diaminoheptanedioate (R02734, EC 3.5.1.18). Catalysed by succinyl-diaminopimelate desuccinylase: A3Q33_19965.
Step 8: LL-2,6-Diaminoheptanedioate <=> meso-2,6-Diaminoheptanedioate (R02735, EC 5.1.1.7). Catalysed by diaminopimelate epimerase: dapF (A3Q33_07840).
Step 9: meso-2,6-Diaminoheptanedioate => L-Lysine. meso-2,6-Diaminoheptanedioate <=> L-Lysine + CO2 (R00451, EC 4.1.1.20). Catalysed by diaminopimelate decarboxylase: A3Q33_07845.

Further reactions
  meso-2,6-Diaminoheptanedioate => UDP-N-acetylmuramoyl-L-alanyl-gamma-D-glutamyl-meso-2,6-diaminopimelate. ATP + UDP-N-acetylmuramoyl-L-alanyl-D-glutamate + meso-2,6-Diaminoheptanedioate <=> ADP + Orthophosphate + UDP-N-acetylmuramoyl-L-alanyl-gamma-D-glutamyl-meso-2,6-diaminopimelate (R02788, EC 6.3.2.13). Catalysed by UDP-N-acetylmuramoyl-L-alanyl-D-glutamate--2,6-diaminopimelate ligase: A3Q33_05965.
  UDP-N-acetylmuramoyl-L-alanyl-gamma-D-glutamyl-meso-2,6-diaminopimelate => UDP-N-acetylmuramoyl-L-alanyl-D-glutamyl-6-carboxy-L-lysyl-D-alanyl-D-alanine. ATP + UDP-N-acetylmuramoyl-L-alanyl-gamma-D-glutamyl-meso-2,6-diaminopimelate + D-Alanyl-D-alanine <=> ADP + Orthophosphate + UDP-N-acetylmuramoyl-L-alanyl-D-glutamyl-6-carboxy-L-lysyl-D-alanyl-D-alanine (R04617, EC 6.3.2.10). Catalysed by UDP-N-acetylmuramoyl-tripeptide--D-alanyl-D-alanine ligase: murF (A3Q33_05955).
  L-Homoserine <=> L-Aspartate 4-semialdehyde. L-Homoserine + NAD+ <=> L-Aspartate 4-semialdehyde + NADH + H+ (R01773, EC 1.1.1.3). Catalysed by homoserine dehydrogenase: A3Q33_12275; bifunctional aspartokinase / homoserine dehydrogenase 1: thrA; bifunctional aspartokinase / homoserine dehydrogenase 2: A3Q33_10015.
  L-Homoserine <=> L-Aspartate 4-semialdehyde. L-Homoserine + NADP+ <=> L-Aspartate 4-semialdehyde + NADPH + H+ (R01775, EC 1.1.1.3). Catalysed by homoserine dehydrogenase: A3Q33_12275; bifunctional aspartokinase / homoserine dehydrogenase 1: thrA; bifunctional aspartokinase / homoserine dehydrogenase 2: A3Q33_10015.

Modules complete in this genome
  Lysine biosynthesis, succinyl-DAP pathway, aspartate => lysine (M00016)
